One subsystem of EMBL GEMs Leptolyngbya valderiana BDU 20041, a genome-scale metabolic model of Leptolyngbya valderiana BDU 20041: 107 reactions and 55 genes.
The model file names no subsystems; reactions are grouped by the subsystem or pathway that their identifiers have in BiGG, VMH, KEGG or MetaCyc, so a group may be only a fragment of its pathway.

reaction | equation | compartment | EC | gene rule | PMID
3-oxoacyl-[acyl-carrier-protein] reductase (n-C4:0) | Acetoacetyl-ACP + H+ + NADPH <-> (3R)-3-Hydroxyacyl-[acyl-carrier protein] + NADP+ | cytosol | 1.1.1.100 | WP_063715452.1 or WP_063719470.1 or WP_082901280.1 or WP_082901537.1 | -
3-hydroxyacyl-[acyl-carrier-protein] dehydratase (n-C4:0) | (3R)-3-Hydroxyacyl-[acyl-carrier protein] -> But-2-enoyl-[acyl-carrier protein] + H2O | cytosol | 4.2.1.58 | WP_063717887.1 or WP_063719392.1 | -
Enoyl-[acyl-carrier-protein] reductase (NADH) (n-C4:0) | But-2-enoyl-[acyl-carrier protein] + H+ + NADH -> Butyryl-ACP (n-C4:0ACP) + NAD+ | cytosol | 2.3.1.- | WP_063714591.1 | -
3-oxoacyl-[acyl-carrier-protein] synthase (n-C6:0) | Butyryl-ACP (n-C4:0ACP) + H+ + Malonyl-[acyl-carrier protein] -> 3-Oxohexanoyl-[acyl-carrier protein] + Acyl carrier protein + CO2 | cytosol | 2.3.1.86 | WP_063715597.1 | -
3-oxoacyl-[acyl-carrier-protein] reductase (n-C6:0) | 3-Oxohexanoyl-[acyl-carrier protein] + H+ + NADPH <-> (R)-3-Hydroxyhexanoyl-[acyl-carrier protein] + NADP+ | cytosol | 2.3.1.86 | WP_063715452.1 or WP_063719470.1 or WP_082901280.1 or WP_082901537.1 | -
3-hydroxyacyl-[acyl-carrier-protein] dehydratase (n-C6:0) | (R)-3-Hydroxyhexanoyl-[acyl-carrier protein] -> H2O + Trans-Hex-2-enoyl-[acyl-carrier protein] | cytosol | 4.2.1.59 | WP_063717887.1 or WP_063719392.1 | -
Enoyl-[acyl-carrier-protein] reductase (NADH) (n-C6:0) | H+ + NADH + Trans-Hex-2-enoyl-[acyl-carrier protein] -> Hexanoyl-ACP (n-C6:0ACP) + NAD+ | cytosol | 2.3.1.- | WP_063714591.1 | -
3-oxoacyl-[acyl-carrier-protein] synthase (n-C8:0) | H+ + Hexanoyl-ACP (n-C6:0ACP) + Malonyl-[acyl-carrier protein] -> 3-Oxooctanoyl-[acyl-carrier protein] + Acyl carrier protein + CO2 | cytosol | 2.3.1.86 | WP_063715597.1 | -
3-oxoacyl-[acyl-carrier-protein] reductase (n-C8:0) | 3-Oxooctanoyl-[acyl-carrier protein] + H+ + NADPH <-> (R)-3-Hydroxyoctanoyl-[acyl-carrier protein] + NADP+ | cytosol | 2.3.1.86 | WP_063715452.1 or WP_063719470.1 or WP_082901280.1 or WP_082901537.1 | -
3-hydroxyacyl-[acyl-carrier-protein] dehydratase (n-C8:0) | (R)-3-Hydroxyoctanoyl-[acyl-carrier protein] -> H2O + Trans-Oct-2-enoyl-[acyl-carrier protein] | cytosol | 4.2.1.59 | WP_063717887.1 or WP_063719392.1 | -
Enoyl-[acyl-carrier-protein] reductase (NADH) (n-C8:0) | H+ + NADH + Trans-Oct-2-enoyl-[acyl-carrier protein] -> NAD+ + Octanoyl-ACP (n-C8:0ACP) | cytosol | 2.3.1.- | WP_063714591.1 | -
3-oxoacyl-[acyl-carrier-protein] synthase (n-C10:0) | H+ + Malonyl-[acyl-carrier protein] + Octanoyl-ACP (n-C8:0ACP) -> 3-Oxodecanoyl-[acyl-carrier protein] + Acyl carrier protein + CO2 | cytosol | 2.3.1.86 | WP_063715597.1 | -
3-oxoacyl-[acyl-carrier-protein] reductase (n-C10:0) | 3-Oxodecanoyl-[acyl-carrier protein] + H+ + NADPH <-> (R)-3-Hydroxydecanoyl-[acyl-carrier protein] + NADP+ | cytosol | 2.3.1.86 | WP_063715452.1 or WP_063719470.1 or WP_082901280.1 or WP_082901537.1 | -
3-hydroxyacyl-[acyl-carrier-protein] dehydratase (n-C10:0) | (R)-3-Hydroxydecanoyl-[acyl-carrier protein] -> H2O + Trans-Dec-2-enoyl-[acyl-carrier protein] | cytosol | 4.2.1.59 | WP_063717887.1 or WP_063719392.1 | -
Enoyl-[acyl-carrier-protein] reductase (NADH) (n-C10:0) | H+ + NADH + Trans-Dec-2-enoyl-[acyl-carrier protein] -> Decanoyl-ACP (n-C10:0ACP) + NAD+ | cytosol | 2.3.1.- | WP_063714591.1 | -
3-oxoacyl-[acyl-carrier-protein] synthase (n-C12:0) | Decanoyl-ACP (n-C10:0ACP) + H+ + Malonyl-[acyl-carrier protein] -> 3-Oxododecanoyl-[acyl-carrier protein] + Acyl carrier protein + CO2 | cytosol | 2.3.1.86 | WP_063715597.1 | -
3-oxoacyl-[acyl-carrier-protein] reductase (n-C12:0) | 3-Oxododecanoyl-[acyl-carrier protein] + H+ + NADPH <-> (R)-3-Hydroxydodecanoyl-[acyl-carrier protein] + NADP+ | cytosol | 2.3.1.86 | WP_063715452.1 or WP_063719470.1 or WP_082901280.1 or WP_082901537.1 | -
3-hydroxyacyl-[acyl-carrier-protein] dehydratase (n-C12:0) | (R)-3-Hydroxydodecanoyl-[acyl-carrier protein] -> H2O + Trans-Dodec-2-enoyl-[acyl-carrier protein] | cytosol | 4.2.1.59 | WP_063717887.1 or WP_063719392.1 | -
Enoyl-[acyl-carrier-protein] reductase (NADH) (n-C12:0) | H+ + NADH + Trans-Dodec-2-enoyl-[acyl-carrier protein] -> Dodecanoyl-ACP (n-C12:0ACP) + NAD+ | cytosol | 2.3.1.- | WP_063714591.1 | -
3-oxoacyl-[acyl-carrier-protein] synthase (n-C14:0) | Dodecanoyl-ACP (n-C12:0ACP) + H+ + Malonyl-[acyl-carrier protein] -> 3-Oxotetradecanoyl-[acyl-carrier protein] + Acyl carrier protein + CO2 | cytosol | 2.3.1.86 | WP_063715597.1 | -
3-oxoacyl-[acyl-carrier-protein] reductase (n-C14:0) | 3-Oxotetradecanoyl-[acyl-carrier protein] + H+ + NADPH <-> (R)-3-Hydroxytetradecanoyl-[acyl-carrier protein] + NADP+ | cytosol | 2.3.1.86 | WP_063715452.1 or WP_063719470.1 or WP_082901280.1 or WP_082901537.1 | -
3-hydroxyacyl-[acyl-carrier-protein] dehydratase (n-C14:0) | (R)-3-Hydroxytetradecanoyl-[acyl-carrier protein] -> H2O + Trans-Tetradec-2-enoyl-[acyl-carrier protein] | cytosol | 4.2.1.59 | WP_063717887.1 or WP_063719392.1 | -
Enoyl-[acyl-carrier-protein] reductase (NADH) (n-C14:0) | H+ + NADH + Trans-Tetradec-2-enoyl-[acyl-carrier protein] -> Myristoyl-ACP (n-C14:0ACP) + NAD+ | cytosol | 2.3.1.- | WP_063714591.1 | -
3-oxoacyl-[acyl-carrier-protein] synthase (n-C16:0) | H+ + Malonyl-[acyl-carrier protein] + Myristoyl-ACP (n-C14:0ACP) -> 3-Oxohexadecanoyl-[acyl-carrier protein] + Acyl carrier protein + CO2 | cytosol | 2.3.1.86 | WP_063715597.1 | -
3-oxoacyl-[acyl-carrier-protein] reductase (n-C16:0) | 3-Oxohexadecanoyl-[acyl-carrier protein] + H+ + NADPH <-> R-3-hydroxypalmitoyl-[acyl-carrier protein] + NADP+ | cytosol | 2.3.1.86 | WP_063715452.1 or WP_063719470.1 or WP_082901280.1 or WP_082901537.1 | -
3-hydroxyacyl-[acyl-carrier-protein] dehydratase (n-C16:0) | R-3-hydroxypalmitoyl-[acyl-carrier protein] -> H2O + Trans-Hexadec-2-enoyl-[acyl-carrier protein] | cytosol | 4.2.1.59 | WP_063717887.1 or WP_063719392.1 | -
Enoyl-[acyl-carrier-protein] reductase (NADH) (n-C16:0) | H+ + NADH + Trans-Hexadec-2-enoyl-[acyl-carrier protein] -> NAD+ + Palmitoyl-ACP (n-C16:0ACP) | cytosol | 1.3.1.9 | WP_063714591.1 | -
3-oxoacyl-[acyl-carrier-protein] synthase (n-C18:0) | H+ + Malonyl-[acyl-carrier protein] + Palmitoyl-ACP (n-C16:0ACP) -> 3-Oxooctadecanoyl-[acyl-carrier protein] + Acyl carrier protein + CO2 | cytosol | 2.3.1.41 | WP_063715597.1 | -
3-oxoacyl-[acyl-carrier-protein] reductase (n-C18:0) | 3-Oxooctadecanoyl-[acyl-carrier protein] + H+ + NADPH <-> (R)-3-Hydroxyoctadecanoyl-[acyl-carrier protein] + NADP+ | cytosol | 1.1.1.100 | WP_063715452.1 or WP_063719470.1 or WP_082901280.1 or WP_082901537.1 | -
3-hydroxyacyl-[acyl-carrier-protein] dehydratase (n-C18:0) | (R)-3-Hydroxyoctadecanoyl-[acyl-carrier protein] -> H2O + Trans-octadec-2-enoyl-[acyl-carrier protein] | cytosol | 4.2.1.61 | WP_063717887.1 or WP_063719392.1 | -
Enoyl-[acyl-carrier-protein] reductase (NADH) (n-C18:0) | H+ + NADH + Trans-octadec-2-enoyl-[acyl-carrier protein] -> NAD+ + Octadecanoyl-ACP (n-C18:0ACP) | cytosol | 1.3.1.9 | WP_063714591.1 | -
Enoyl-[acyl-carrier-protein] reductase (NADPH) (n-C18:0) | H+ + NADPH + Trans-octadec-2-enoyl-[acyl-carrier protein] -> NADP+ + Octadecanoyl-ACP (n-C18:0ACP) | cytosol | 1.3.1.10 | WP_063714591.1 | -
Acyl-[acyl-carrier-protein] synthetase (n-C14:0) | Acyl carrier protein + ATP + Tetradecanoate (n-C14:0) -> AMP + Myristoyl-ACP (n-C14:0ACP) + Diphosphate | cytosol | 6.2.1.20 | WP_063715828.1 or WP_063716703.1 | -
Acyl-[acyl-carrier-protein] synthetase  (n-C14:1) | Acyl carrier protein + ATP + Tetradecenoate (n-C14:1) -> AMP + Diphosphate + Cis-tetradec-7-enoyl-[acyl-carrier protein] (n-C14:1) | cytosol | 6.2.1.20 | WP_063715828.1 or WP_063716703.1 | -
3-oxoacyl-[acyl-carrier-protein] synthase (n-C16:1) | H+ + Malonyl-[acyl-carrier protein] + Cis-tetradec-7-enoyl-[acyl-carrier protein] (n-C14:1) -> 3-oxo-cis-palm-9-eoyl-[acyl-carrier protein] + Acyl carrier protein + CO2 | cytosol | 2.3.1.41 | WP_063715597.1 | -
3-oxoacyl-[acyl-carrier-protein] reductase (n-C16:1) | 3-oxo-cis-palm-9-eoyl-[acyl-carrier protein] + H+ + NADPH -> (R)-3-hydroxy-cis-palm-9-eoyl-[acyl-carrier protein] + NADP+ | cytosol | 1.1.1.100 | WP_063715452.1 or WP_063719470.1 or WP_082901280.1 or WP_082901537.1 | -
3-hydroxyacyl-[acyl-carrier-protein] dehydratase (n-C16:1) | (R)-3-hydroxy-cis-palm-9-eoyl-[acyl-carrier protein] -> H2O + Trans-3-cis-9-palmitoleoyl-[acyl-carrier protein] | cytosol | 4.2.1.61 | WP_063717887.1 or WP_063719392.1 | -
Enoyl-[acyl-carrier-protein] reductase (NADH) (n-C16:1) | H+ + NADH + Trans-3-cis-9-palmitoleoyl-[acyl-carrier protein] -> Cis-hexadec-9-enoyl-[acyl-carrier protein] (n-C16:1) + NAD+ | cytosol | 1.3.1.9 | WP_063714591.1 | -
3-oxoacyl-[acyl-carrier-protein] synthase (n-C18:1) | H+ + Cis-hexadec-9-enoyl-[acyl-carrier protein] (n-C16:1) + Malonyl-[acyl-carrier protein] -> 3-oxo-cis-vacc-11-enoyl-[acyl-carrier protein] + Acyl carrier protein + CO2 | cytosol | 2.3.1.179 | WP_063715597.1 | -
3-oxoacyl-[acyl-carrier-protein] reductase (n-C18:1) | 3-oxo-cis-vacc-11-enoyl-[acyl-carrier protein] + H+ + NADPH -> (R)-3-hydroxy-cis-vacc-11-enoyl-[acyl-carrier protein] + NADP+ | cytosol | 1.1.1.100 | WP_063715452.1 or WP_063719470.1 or WP_082901280.1 or WP_082901537.1 | -
3-hydroxyacyl-[acyl-carrier-protein] dehydratase (n-C18:1) | (R)-3-hydroxy-cis-vacc-11-enoyl-[acyl-carrier protein] -> H2O + Trans-3-cis-11-vacceoyl-[acyl-carrier protein] | cytosol | 4.2.1.61 | WP_063717887.1 or WP_063719392.1 | -
Enoyl-[acyl-carrier-protein] reductase (NADH) (n-C18:1) | H+ + NADH + Trans-3-cis-11-vacceoyl-[acyl-carrier protein] -> NAD+ + Cis-octadec-11-enoyl-[acyl-carrier protein] (n-C18:1) | cytosol | 1.3.1.9 | WP_063714591.1 | -
Enoyl-[acyl-carrier-protein] reductase (NADPH) (n-C18:1) | H+ + NADPH + Trans-3-cis-11-vacceoyl-[acyl-carrier protein] -> NADP+ + Cis-octadec-11-enoyl-[acyl-carrier protein] (n-C18:1) | cytosol | 1.3.1.10 | WP_063714591.1 | -
Acyl-[acyl-carrier-protein] synthetase  (n-C16:0) | Acyl carrier protein + ATP + Hexadecanoate (n-C16:0) -> AMP + Palmitoyl-ACP (n-C16:0ACP) + Diphosphate | cytosol | 6.2.1.20 | WP_063715828.1 or WP_063716703.1 | -
Acyl-[acyl-carrier-protein] synthetase  (n-C16:1) | Acyl carrier protein + ATP + Hexadecenoate (n-C16:1) -> AMP + Cis-hexadec-9-enoyl-[acyl-carrier protein] (n-C16:1) + Diphosphate | cytosol | - | WP_063715828.1 or WP_063716703.1 | -
Acyl-[acyl-carrier-protein] synthetase  (n-C18:1) | Acyl carrier protein + ATP + Octadecenoate (n-C18:1) -> AMP + Cis-octadec-11-enoyl-[acyl-carrier protein] (n-C18:1) + Diphosphate | cytosol | - | WP_063715828.1 or WP_063716703.1 | -
Acyl-[acyl-carrier-protein] synthetase  (n-C18:0) | Acyl carrier protein + ATP + Octadecanoate (n-C18:0) -> AMP + Octadecanoyl-ACP (n-C18:0ACP) + Diphosphate | cytosol | 6.2.1.20 | WP_063715828.1 or WP_063716703.1 | -
Acyl-[acyl-carrier-protein] synthetase  (n-C12:0) | Acyl carrier protein + ATP + Dodecanoate (n-C12:0) -> AMP + Dodecanoyl-ACP (n-C12:0ACP) + Diphosphate | cytosol | 6.2.1. | WP_063715828.1 or WP_063716703.1 | -
Acyl-[acyl-carrier-protein] synthetase  (n-C10:0) | Acyl carrier protein + ATP + Decanoate (n-C10:0) -> AMP + Decanoyl-ACP (n-C10:0ACP) + Diphosphate | cytosol | 6.2.1.20 | WP_063715828.1 or WP_063716703.1 | -
Fatty-acyl-ACP hydrolase | Decanoyl-ACP (n-C10:0ACP) + H2O -> Acyl carrier protein + Decanoate (n-C10:0) + H+ | cytosol | 3.1.2.21 | - | -
Acyl-[acyl-carrier-protein] synthetase  (n-C8:0) | Acyl carrier protein + ATP + Octanoate (n-C8:0) -> AMP + Octanoyl-ACP (n-C8:0ACP) + Diphosphate | cytosol | 6.2.1. | WP_063715828.1 or WP_063716703.1 | -
Enoyl-[acyl-carrier-protein] reductase (NADPH) (n-C16:1) | H+ + NADPH + Trans-3-cis-9-palmitoleoyl-[acyl-carrier protein] -> Cis-hexadec-9-enoyl-[acyl-carrier protein] (n-C16:1) + NADP+ | cytosol | 1.3.1.10 | WP_063714591.1 | -
Enoyl-[acyl-carrier-protein] reductase (NADPH) (n-C16:0) | H+ + NADPH + Trans-Hexadec-2-enoyl-[acyl-carrier protein] -> NADP+ + Palmitoyl-ACP (n-C16:0ACP) | cytosol | 1.3.1.10 | WP_063714591.1 | -
Enoyl-[acyl-carrier-protein] reductase (NADPH) (n-C14:0) | H+ + NADPH + Trans-Tetradec-2-enoyl-[acyl-carrier protein] -> Myristoyl-ACP (n-C14:0ACP) + NADP+ | cytosol | 2.3.1.86 | WP_063714591.1 | -
Enoyl-[acyl-carrier-protein] reductase (NADPH) (n-C12:0) | H+ + NADPH + Trans-Dodec-2-enoyl-[acyl-carrier protein] -> Dodecanoyl-ACP (n-C12:0ACP) + NADP+ | cytosol | 2.3.1.86 | WP_063714591.1 | -
Enoyl-[acyl-carrier-protein] reductase (NADPH) (n-C10:0) | H+ + NADPH + Trans-Dec-2-enoyl-[acyl-carrier protein] -> Decanoyl-ACP (n-C10:0ACP) + NADP+ | cytosol | 2.3.1.86 | WP_063714591.1 | -
Trans-2-decenoyl-ACP isomerase | Trans-Dec-2-enoyl-[acyl-carrier protein] <-> Cis-dec-3-enoyl-[acyl-carrier protein] (n-C10:1) | cytosol | - | WP_063717887.1 | -
3-oxoacyl-[acyl-carrier-protein] synthase (n-C12:1) | Cis-dec-3-enoyl-[acyl-carrier protein] (n-C10:1) + H+ + Malonyl-[acyl-carrier protein] -> 3-oxo-cis-dodec-5-enoyl-[acyl-carrier protein] + Acyl carrier protein + CO2 | cytosol | 2.3.1.41 | WP_063715597.1 | -
3-oxoacyl-[acyl-carrier-protein] reductase (n-C12:1) | 3-oxo-cis-dodec-5-enoyl-[acyl-carrier protein] + H+ + NADPH -> (R)-3-hydroxy-cis-dodec-5-enoyl-[acyl-carrier protein] + NADP+ | cytosol | 1.1.1.100 | WP_063715452.1 or WP_063719470.1 or WP_082901280.1 or WP_082901537.1 | -
3-hydroxyacyl-[acyl-carrier-protein] dehydratase (n-C12:1) | (R)-3-hydroxy-cis-dodec-5-enoyl-[acyl-carrier protein] -> H2O + Trans-3-cis-5-dodecenoyl-[acyl-carrier protein] | cytosol | 4.2.1.61 | WP_063717887.1 or WP_063719392.1 | -
Enoyl-[acyl-carrier-protein] reductase (NADH) (n-C12:1) | H+ + NADH + Trans-3-cis-5-dodecenoyl-[acyl-carrier protein] -> Cis-dodec-5-enoyl-[acyl-carrier protein] (n-C12:1) + NAD+ | cytosol | 1.3.1.9 | WP_063714591.1 | -
3-oxoacyl-[acyl-carrier-protein] synthase (n-C14:1) | Cis-dodec-5-enoyl-[acyl-carrier protein] (n-C12:1) + H+ + Malonyl-[acyl-carrier protein] -> 3-oxo-cis-myristol-7-eoyl-[acyl-carrier protein] + Acyl carrier protein + CO2 | cytosol | 2.3.1.41 | WP_063715597.1 | -
3-oxoacyl-[acyl-carrier-protein] reductase (n-C14:1) | 3-oxo-cis-myristol-7-eoyl-[acyl-carrier protein] + H+ + NADPH -> (R)-3-hydroxy-cis-myristol-7-eoyl-[acyl-carrier protein] + NADP+ | cytosol | 1.1.1.100 | WP_063715452.1 or WP_063719470.1 or WP_082901280.1 or WP_082901537.1 | -
3-hydroxyacyl-[acyl-carrier-protein] dehydratase (n-C14:1) | (R)-3-hydroxy-cis-myristol-7-eoyl-[acyl-carrier protein] -> H2O + Trans-3-cis-7-myristoleoyl-[acyl-carrier protein] | cytosol | 4.2.1.61 | WP_063717887.1 or WP_063719392.1 | -
Enoyl-[acyl-carrier-protein] reductase (NADH) (n-C14:1) | H+ + NADH + Trans-3-cis-7-myristoleoyl-[acyl-carrier protein] -> NAD+ + Cis-tetradec-7-enoyl-[acyl-carrier protein] (n-C14:1) | cytosol | 1.3.1.9 | WP_063714591.1 | -
Enoyl-[acyl-carrier-protein] reductase (NADPH) (n-C14:1) | H+ + NADPH + Trans-3-cis-7-myristoleoyl-[acyl-carrier protein] -> NADP+ + Cis-tetradec-7-enoyl-[acyl-carrier protein] (n-C14:1) | cytosol | 1.3.1.10 | WP_063714591.1 | -
Enoyl-[acyl-carrier-protein] reductase (NADPH) (n-C12:1) | H+ + NADPH + Trans-3-cis-5-dodecenoyl-[acyl-carrier protein] -> Cis-dodec-5-enoyl-[acyl-carrier protein] (n-C12:1) + NADP+ | cytosol | 1.3.1.10 | WP_063714591.1 | -
Enoyl-[acyl-carrier-protein] reductase (NADPH) (n-C8:0) | H+ + NADPH + Trans-Oct-2-enoyl-[acyl-carrier protein] -> NADP+ + Octanoyl-ACP (n-C8:0ACP) | cytosol | 2.3.1.86 | WP_063714591.1 | -
Enoyl-[acyl-carrier-protein] reductase (NADPH) (n-C6:0) | H+ + NADPH + Trans-Hex-2-enoyl-[acyl-carrier protein] -> Hexanoyl-ACP (n-C6:0ACP) + NADP+ | cytosol | 2.3.1.86 | WP_063714591.1 | -
Enoyl-[acyl-carrier-protein] reductase (NADPH) (n-C4:0) | But-2-enoyl-[acyl-carrier protein] + H+ + NADPH -> Butyryl-ACP (n-C4:0ACP) + NADP+ | cytosol | 2.3.1.86 | WP_063714591.1 | -
D-alanine-D-alanine ligase (reversible) | 2 D-Alanine + ATP <-> ADP + D-Alanyl-D-alanine + H+ + Phosphate | cytosol | 6.3.2.4 | WP_063716007.1 or WP_063717047.1 or WP_063719660.1 | -
UDP-N-acetylmuramoyl-L-alanyl-D-glutamyl-meso-2,6-diaminopimeloyl-D-alanyl-D-alanine synthetase | D-Alanyl-D-alanine + ATP + UDP-N-acetylmuramoyl-L-alanyl-D-gamma-glutamyl-meso-2,6-diaminopimelate -> ADP + H+ + Phosphate + UDP-N-acetylmuramoyl-L-alanyl-D-glutamyl-meso-2,6-diaminopimeloyl-D-alanyl-D-alanine | cytosol | 6.3.2.10 | WP_063716104.1 | -
Phospho-N-acetylmuramoyl-pentapeptide-transferase (meso-2,6-diaminopimelate) | Undecaprenyl phosphate + UDP-N-acetylmuramoyl-L-alanyl-D-glutamyl-meso-2,6-diaminopimeloyl-D-alanyl-D-alanine -> Undecaprenyl-diphospho-N-acetylmuramoyl-L-alanyl-D-glutamyl-meso-2,6-diaminopimeloyl-D-alanyl-D-alanine + UMP | cytosol | 2.7.8.13 | WP_063718732.1 or WP_082901420.1 | -
UDP-N-acetylglucosamine-N-acetylmuramyl-(pentapeptide)pyrophosphoryl-undecaprenol N-acetylglucosamine transferase | UDP-N-acetyl-D-glucosamine + Undecaprenyl-diphospho-N-acetylmuramoyl-L-alanyl-D-glutamyl-meso-2,6-diaminopimeloyl-D-alanyl-D-alanine -> H+ + Undecaprenyl-diphospho-N-acetylmuramoyl-(N-acetylglucosamine)-L-ala-D-glu-meso-2,6-diaminopimeloyl-D-ala-D-ala + UDP | cytosol | 2.4.1.227 | WP_063716054.1 | -
Fatty-acid-CoA thioesterase (octanoate) | H2O + Octanoyl-CoA (n-C8:0CoA) -> CoA + H+ + Octanoate (n-C8:0) | cytosol | - | - | -
Fatty-acid-CoA ligase (dodecanoate transport via vectoral Co-A coupling) | ATP [cytosol] + CoA [cytosol] + Dodecanoate (n-C12:0) [periplasm] + H+ [periplasm] -> AMP [cytosol] + Dodecanoyl-CoA (n-C12:0CoA) [cytosol] + H+ [cytosol] + Diphosphate [cytosol] | several | - | WP_063717226.1 | -
Fatty-acid-CoA ligase (tetradecanoate transport via vectoral Co-A coupling) | ATP [cytosol] + CoA [cytosol] + H+ [periplasm] + Tetradecanoate (n-C14:0) [periplasm] -> AMP [cytosol] + H+ [cytosol] + Diphosphate [cytosol] + Tetradecanoyl-CoA (n-C14:0CoA) [cytosol] | several | - | WP_063717226.1 | -
Fatty-acid-CoA ligase (tetradecenoate transport via vectoral Co-A coupling) | ATP [cytosol] + CoA [cytosol] + H+ [periplasm] + Tetradecenoate (n-C14:1) [periplasm] -> AMP [cytosol] + H+ [cytosol] + Diphosphate [cytosol] + Tetradecenoyl-CoA (n-C14:1CoA) [cytosol] | several | - | WP_063717226.1 | -
Fatty-acid-CoA ligase (hexadecanoate transport via vectoral Co-A coupling) | ATP [cytosol] + CoA [cytosol] + H+ [periplasm] + Hexadecanoate (n-C16:0) [periplasm] -> AMP [cytosol] + H+ [cytosol] + Palmitoyl-CoA (n-C16:0CoA) [cytosol] + Diphosphate [cytosol] | several | - | WP_063717226.1 | -
Fatty-acid-CoA ligase (hexadecenoate transport via vectoral Co-A coupling) | ATP [cytosol] + CoA [cytosol] + H+ [periplasm] + Hexadecenoate (n-C16:1) [periplasm] -> AMP [cytosol] + H+ [cytosol] + Hexadecenoyl-CoA (n-C16:1CoA) [cytosol] + Diphosphate [cytosol] | several | - | WP_063717226.1 | -
Fatty-acid-CoA ligase (octadecanoate transport via vectoral Co-A coupling) | ATP [cytosol] + CoA [cytosol] + H+ [periplasm] + Octadecanoate (n-C18:0) [periplasm] -> AMP [cytosol] + H+ [cytosol] + Diphosphate [cytosol] + Stearoyl-CoA (n-C18:0CoA) [cytosol] | several | - | WP_063717226.1 | -
Fatty-acid-CoA thioesterase (octadecanoate) | H2O + Stearoyl-CoA (n-C18:0CoA) -> CoA + H+ + Octadecanoate (n-C18:0) | cytosol | 3.1.2.2 | - | -
Fatty-acid-CoA ligase (octadecenoate transport via vectoral Co-A coupling) | ATP [cytosol] + CoA [cytosol] + H+ [periplasm] + Octadecenoate (n-C18:1) [periplasm] -> AMP [cytosol] + H+ [cytosol] + Octadecenoyl-CoA (n-C18:1CoA) [cytosol] + Diphosphate [cytosol] | several | - | WP_063717226.1 | -
Fatty-acid-CoA ligase (hexanoate transport via vectoral Co-A coupling) | ATP [cytosol] + CoA [cytosol] + H+ [periplasm] + Hexanoate (n-C6:0) [periplasm] -> AMP [cytosol] + H+ [cytosol] + Hexanoyl-CoA (n-C6:0CoA) [cytosol] + Diphosphate [cytosol] | several | - | WP_063717226.1 | -
Alpha-D-glucose cytidylyltransferase | CTP + D-Glucose 1-phosphate + H+ <-> Diphosphate + CDP-glucose | cytosol | 2.7.7.33 | - | -
CDP glucose 4 6 dehydratase | CDP-glucose -> H2O + CDP-4-dehydro-6-deoxy-D-glucose | cytosol | 4.2.1.45 | - | -
CDP 4 dehydro 6 deoxyglucose reductase | H+ + NADH + CDP-4-dehydro-6-deoxy-D-glucose -> H2O + NAD+ + CDP-4-dehydro-3-6-dideoxy-D-glucose | cytosol | - | - | -
CDP abequose synthase | H+ + NADH + CDP-4-dehydro-3-6-dideoxy-D-glucose -> NAD+ + CDP-abequose | cytosol | - | - | -
Glucose-1-phosphate thymidylyltransferase | DTTP + D-Glucose 1-phosphate + H+ -> DTDPglucose + Diphosphate | cytosol | 2.7.7.24 | WP_017660374.1 or WP_063714742.1 or WP_063717446.1 | -
DTDPglucose 4,6-dehydratase | DTDPglucose -> DTDP-4-dehydro-6-deoxy-D-glucose + H2O | cytosol | 4.2.1.46 | WP_063714745.1 or WP_063716073.1 or WP_063716859.1 or WP_063716861.1 or WP_063719646.1 or WP_074170957.1 or WP_082901787.1 or WP_082901824.1 | -
DTDP-4-dehydrorhamnose 3,5-epimerase | DTDP-4-dehydro-6-deoxy-D-glucose -> DTDP-4-dehydro-6-deoxy-L-mannose | cytosol | 5.1.3.13 | WP_063715859.1 | -
DTDP-4-dehydrorhamnose reductase | DTDP-4-dehydro-6-deoxy-L-mannose + H+ + NADPH -> DTDP-L-rhamnose + NADP+ | cytosol | 1.1.1.133 | WP_063715860.1 or WP_063717447.1 | -
UTP-glucose-1-phosphate uridylyltransferase (irreversible) | D-Glucose 1-phosphate + H+ + UTP -> Diphosphate + UDPglucose | cytosol | 2.7.7.9 | WP_063719614.1 or WP_063719703.1 | -
UDPglucose 6-dehydrogenase | H2O + 2 NAD+ + UDPglucose -> 3 H+ + 2 NADH + UDP-D-glucuronate | cytosol | 1.1.1.22 | WP_063714479.1 or WP_063719279.1 or WP_082901250.1 | -
Glutamine-fructose-6-phosphate transaminase | D-Fructose 6-phosphate + L-Glutamine -> D-Glucosamine 6-phosphate + L-Glutamate | cytosol | 2.6.1.16 | WP_063719300.1 | -
Mannose-1-phosphate guanylyltransferase (GDP) | GDP + H+ + D-Mannose 1-phosphate -> GDP-D-mannose + Phosphate | cytosol | 2.7.7.22 | WP_063717108.1 or WP_063718794.1 or WP_082901949.1 | -
GDP-mannose mannosyl hydrolase | GDP-D-mannose + H2O -> GDP + H+ + D-Mannose | cytosol | - | - | -
Myo-inositol 1-phosphatase | H2O + 1D-myo-Inositol 1-phosphate -> Myo-Inositol + Phosphate | cytosol | 3.1.3.25 | WP_063718179.1 or WP_082901592.1 | -
O-antigen Acetyl-Transferase | Acetyl-CoA + Undecaprenyl diphosphate galactose-rhamnose-mannose-abequose -> CoA + Undecaprenyl diphosphate galactose-rhamnose-mannose-abequose-acetyl | cytosol | - | - | -
UDP-N-acetylglucosamine diphosphorylase | N-Acetyl-D-glucosamine 1-phosphate + H+ + UTP -> Diphosphate + UDP-N-acetyl-D-glucosamine | cytosol | 2.7.7.23 | WP_063716119.1 | -
UDP-N-acetylglucosamine 1-carboxyvinyltransferase | Phosphoenolpyruvate + UDP-N-acetyl-D-glucosamine -> Phosphate + UDP-N-acetyl-3-O-(1-carboxyvinyl)-D-glucosamine | cytosol | 2.5.1.7 | WP_063717605.1 or WP_063718881.1 | -
UDP-N-acetylenolpyruvoylglucosamine reductase | H+ + NADPH + UDP-N-acetyl-3-O-(1-carboxyvinyl)-D-glucosamine -> NADP+ + UDP-N-acetylmuramate | cytosol | 1.3.1.98 | WP_063715226.1 or WP_063716006.1 | -
UDP-N-acetylmuramoyl-L-alanine synthetase | L-Alanine + ATP + UDP-N-acetylmuramate -> ADP + H+ + Phosphate + UDP-N-acetylmuramoyl-L-alanine | cytosol | 6.3.2.8 | WP_063715225.1 or WP_063716005.1 | -
UDP-N-acetylmuramoyl-L-alanyl-D-glutamate synthetase | ATP + D-Glutamate + UDP-N-acetylmuramoyl-L-alanine -> ADP + H+ + Phosphate + UDP-N-acetylmuramoyl-L-alanyl-D-glutamate | cytosol | 6.3.2.9 | - | -
UDP-N-acetylmuramoyl-L-alanyl-D-glutamyl-meso-2,6-diaminopimelate synthetase | Meso-2,6-Diaminoheptanedioate + ATP + UDP-N-acetylmuramoyl-L-alanyl-D-glutamate -> ADP + H+ + Phosphate + UDP-N-acetylmuramoyl-L-alanyl-D-gamma-glutamyl-meso-2,6-diaminopimelate | cytosol | 6.3.2.13 | WP_063715479.1 or WP_063716103.1 | -
Undecaprenyl-diphosphatase | H2O + Undecaprenyl diphosphate -> H+ + Phosphate + Undecaprenyl phosphate | cytosol | - | WP_063719676.1 or WP_082901407.1 | -
Undecaprenyl phosphate 4-amino-4-deoxy L-arabinose synthase | Undecaprenyl phosphate + Uridine 5''-diphospho-{beta}-4-deoxy-4-amino-L-arabinose -> Undecaprenyl phosphate-4-amino-4-deoxy-L-arabinose + UDP | cytosol | - | WP_063716290.1 | -

Genes: WP_063717887.1, WP_063719392.1, WP_063715452.1, WP_063719470.1, WP_082901280.1, WP_082901537.1, WP_063715597.1, WP_063715828.1, WP_063716703.1, WP_063716007.1, WP_063717047.1, WP_063719660.1, WP_063714591.1, WP_063717226.1, WP_017660374.1, WP_063714742.1, WP_063717446.1, WP_063719614.1, WP_063719703.1, WP_063719300.1, WP_063717108.1, WP_063718794.1, WP_082901949.1, WP_063718179.1, WP_082901592.1, WP_063718732.1, WP_082901420.1, WP_063715859.1, WP_063715860.1, WP_063717447.1, WP_063714745.1, WP_063716073.1, WP_063716859.1, WP_063716861.1, WP_063719646.1, WP_074170957.1, WP_082901787.1, WP_082901824.1, WP_063715479.1, WP_063716103.1, WP_063717605.1, WP_063718881.1, WP_063716119.1, WP_063716054.1, WP_063715225.1, WP_063716005.1, WP_063715226.1, WP_063716006.1, WP_063719676.1, WP_082901407.1, WP_063714479.1, WP_063719279.1, WP_082901250.1, WP_063716104.1, WP_063716290.1

Subsystem: Cell Envelope Biosynthesis